One subsystem of AGORA2 Cutibacterium acnes PA 12 1 R1, a genome-scale metabolic model of Cutibacterium acnes PA 12 1 R1, version 2.01: 18 reactions and 17 genes.

- 5-Deoxyadenosine + H2O → 5-deoxyribose + Adenine in the cytosol. 5-deoxyadenosine nuclosidase, no gene assigned.
- N(2)-acetyl-L-ornithine + 2-Oxoglutarate ⇌ 2-acetamido-5-oxopentanoate + L-glutamate in the cytosol. acetylornithine transaminase (EC 2.6.1.11), encoded by Cutibacterium_acnes_PA_12_1_R1__.RAST.CDS.1404.
- ATP + L-glutamate → ADP + L-Glutamate 5-phosphate in the cytosol. glutamate 5-kinase (EC 2.7.2.11), encoded by Cutibacterium_acnes_PA_12_1_R1__.RAST.CDS.876.
- L-Glutamate 5-phosphate + H+ + NADPH ⇌ L-Glutamate 5-semialdehyde + NADP+ + phosphate in the cytosol. Glutamate-5-semialdehyde dehydrogenase, reversible (EC 1.2.1.41), encoded by Cutibacterium_acnes_PA_12_1_R1__.RAST.CDS.877.
- N(2)-acetyl-L-ornithine + L-glutamate ⇌ N-acetyl-L-glutamate(2-) + Ornithine in the cytosol. ornithine transacetylase (EC 2.3.1.35), encoded by Cutibacterium_acnes_PA_12_1_R1__.RAST.CDS.1406.
- N-acetyl-L-glutamate(2-) + ATP → N-acetyl-L-gamma-glutamyl phosphate(3-) + ADP in the cytosol. acetylglutamate kinase (EC 2.7.2.8), encoded by Cutibacterium_acnes_PA_12_1_R1__.RAST.CDS.1405.
- Ornithine → Ammonium + L-proline in the cytosol. ornithine cyclodeaminase (EC 4.3.1.12), encoded by Cutibacterium_acnes_PA_12_1_R1__.RAST.CDS.1339.
- NADP+ + L-proline ⇌ 1-Pyrroline-5-carboxylate + 2 H+ + NADPH in the cytosol. L-ProlineNADP+ 5-oxidoreductase (EC 1.5.1.2), encoded by Cutibacterium_acnes_PA_12_1_R1__.RAST.CDS.343.
- NAD+ + L-proline → 1-Pyrroline-5-carboxylate + 2 H+ + NADH in the cytosol. L-ProlineNAD+ 5-Oxidoreductase (EC 1.5.1.2, 1.5.99.8), encoded by Cutibacterium_acnes_PA_12_1_R1__.RAST.CDS.343.
- FAD + L-proline → 1-Pyrroline-5-carboxylate + FADH2 + H+ in the cytosol. Proline Dehydrogenase (EC 1.5.-.-, 1.5.99.8), encoded by Cutibacterium_acnes_PA_12_1_R1__.RAST.CDS.340 or Cutibacterium_acnes_PA_12_1_R1__.RAST.CDS.658.
- S-Adenosyl-L-methionine + H+ → S-Adenosylmethioninamine + CO2 in the cytosol. Adenosylmethionine Decarboxylase (EC 4.1.1.50), no gene assigned.
- Allophanate + H2O + 3 H+ → 2 CO2 + 2 Ammonium in the cytosol. allophanate hydrolase (EC 3.5.1.54), encoded by Cutibacterium_acnes_PA_12_1_R1__.RAST.CDS.312 and Cutibacterium_acnes_PA_12_1_R1__.RAST.CDS.311.
- L-arginine + H2O → L-citrulline + Ammonium in the cytosol. Arginine deiminase (EC 3.5.3.6), encoded by Cutibacterium_acnes_PA_12_1_R1__.RAST.CDS.616.
- ATP + CO2 + Ammonium ⇌ ADP + Carbamoyl phosphate + 2 H+ in the cytosol. Carbamate kinase (EC 2.7.2.2), encoded by Cutibacterium_acnes_PA_12_1_R1__.RAST.CDS.618.
- 2-Oxoglutarate + erythro-4-hydroxy-L-glutamate(1-) → 4-hydroxy-2-oxoglutarate(2-) + L-glutamate in the cytosol. L-Erythro-4-Hydroxyglutamate:2-Oxoglutarate Aminotransferase (EC 2.6.1.1), encoded by Cutibacterium_acnes_PA_12_1_R1__.RAST.CDS.908 or Cutibacterium_acnes_PA_12_1_R1__.RAST.CDS.907.
- 4-hydroxy-2-oxoglutarate(2-) ⇌ glyoxylate + Pyruvate in the cytosol. 2-dehydro-3-deoxy-phosphogluconate aldolase (EC 4.1.2.14), encoded by Cutibacterium_acnes_PA_12_1_R1__.RAST.CDS.392 and Cutibacterium_acnes_PA_12_1_R1__.RAST.CDS.392.
- 5-Methylthioadenosine + H2O → 5-Methylthio-D-ribose + Adenine in the cytosol. methylthioadenosine nucleosidase (EC 3.2.2.16), encoded by Cutibacterium_acnes_PA_12_1_R1__.RAST.CDS.1132 and Cutibacterium_acnes_PA_12_1_R1__.RAST.CDS.1132.
- trans-4-hydroxy-L-proline + FAD ⇌ L-1-Pyrroline-3-hydroxy-5-carboxylate + FADH2 + H+ in the cytosol. Proline dehydrogenase (trans-4-Hydroxy-L-proline) (EC 1.5.99.8), encoded by Cutibacterium_acnes_PA_12_1_R1__.RAST.CDS.658 or Cutibacterium_acnes_PA_12_1_R1__.RAST.CDS.340.

Genes: Cutibacterium_acnes_PA_12_1_R1__.RAST.CDS.1405, Cutibacterium_acnes_PA_12_1_R1__.RAST.CDS.1404, Cutibacterium_acnes_PA_12_1_R1__.RAST.CDS.312, Cutibacterium_acnes_PA_12_1_R1__.RAST.CDS.311, Cutibacterium_acnes_PA_12_1_R1__.RAST.CDS.616, Cutibacterium_acnes_PA_12_1_R1__.RAST.CDS.618, Cutibacterium_acnes_PA_12_1_R1__.RAST.CDS.392, Cutibacterium_acnes_PA_12_1_R1__.RAST.CDS.908, Cutibacterium_acnes_PA_12_1_R1__.RAST.CDS.907, Cutibacterium_acnes_PA_12_1_R1__.RAST.CDS.877, Cutibacterium_acnes_PA_12_1_R1__.RAST.CDS.876, Cutibacterium_acnes_PA_12_1_R1__.RAST.CDS.1132, Cutibacterium_acnes_PA_12_1_R1__.RAST.CDS.1339, Cutibacterium_acnes_PA_12_1_R1__.RAST.CDS.1406, Cutibacterium_acnes_PA_12_1_R1__.RAST.CDS.343, Cutibacterium_acnes_PA_12_1_R1__.RAST.CDS.340, Cutibacterium_acnes_PA_12_1_R1__.RAST.CDS.658

Subsystem: Arginine and proline metabolism